# Glycolysis / Gluconeogenesis - Deinococcus taeanensis
KEGG pathway dtae00010
Organism: Deinococcus taeanensis (Prokaryotes > Bacteria > Deinococcota > Deinococcus)
Genes are placed on KEGG's reference pathway by orthology. The organism may not use every step.
Class: Metabolism > Carbohydrate metabolism

Glycolysis is the process of converting glucose into pyruvate and generating small amounts of ATP (energy) and NADH (reducing power). It is a central pathway that produces important precursor metabolites: six-carbon compounds of glucose-6P and fructose-6P and three-carbon compounds of glycerone-P, glyceraldehyde-3P, glycerate-3P, phosphoenolpyruvate, and pyruvate. Acetyl-CoA, another important precursor metabolite, is produced by oxidative decarboxylation of pyruvate. When the enzyme genes of this pathway are examined in completely sequenced genomes, the reaction steps of three-carbon compounds from glycerone-P to pyruvate form a conserved core module, which is found in almost all organisms and which sometimes contains operon structures in bacterial genomes. Gluconeogenesis is a synthesis pathway of glucose from noncarbohydrate precursors. It is essentially a reversal of glycolysis with minor variations of alternative paths.

Glycolysis (Embden-Meyerhof pathway), glucose => pyruvate (module M00001, complete in this genome):
1. alpha-D-Glucose => alpha-D-Glucose 6-phosphate. ATP + alpha-D-Glucose <=> ADP + alpha-D-Glucose 6-phosphate (R01786, EC 2.7.1.2). Catalysed by glucokinase: LAJ19_12550, LAJ19_13825, LAJ19_17645. Alternatively: Polyphosphate + alpha-D-Glucose <=> Polyphosphate + alpha-D-Glucose 6-phosphate (R02189, EC 2.7.1.63). Catalysed by polyphosphate glucokinase: LAJ19_04745.
2. alpha-D-Glucose 6-phosphate <=> D-Fructose 6-phosphate (R13199, EC 5.3.1.9). Catalysed by glucose-6-phosphate isomerase: pgi (LAJ19_08900).
3. D-Fructose 6-phosphate => D-Fructose 1,6-bisphosphate. ATP + D-Fructose 6-phosphate <=> ADP + D-Fructose 1,6-bisphosphate (R00756, EC 2.7.1.11). Catalysed by 6-phosphofructokinase 1: pfkA (LAJ19_04575).
4. D-Fructose 1,6-bisphosphate <=> Glycerone phosphate + D-Glyceraldehyde 3-phosphate (R01068, EC 4.1.2.13). Catalysed by fructose-bisphosphate aldolase, class II: fba (LAJ19_11650), LAJ19_13875.
5. Glycerone phosphate <=> D-Glyceraldehyde 3-phosphate. D-Glyceraldehyde 3-phosphate <=> Glycerone phosphate (R01015, EC 5.3.1.1). Catalysed by triosephosphate isomerase (TIM): tpiA (LAJ19_06080).
6. D-Glyceraldehyde 3-phosphate <=> 3-Phospho-D-glyceroyl phosphate. D-Glyceraldehyde 3-phosphate + Orthophosphate + NAD+ <=> 3-Phospho-D-glyceroyl phosphate + NADH + H+ (R01061, EC 1.2.1.12). Catalysed by glyceraldehyde 3-phosphate dehydrogenase (phosphorylating): gap (LAJ19_06095).
7. 3-Phospho-D-glyceroyl phosphate <=> 3-Phospho-D-glycerate. ATP + 3-Phospho-D-glycerate <=> ADP + 3-Phospho-D-glyceroyl phosphate (R01512, EC 2.7.2.3). Catalysed by phosphoglycerate kinase: LAJ19_06090.
8. 3-Phospho-D-glycerate <=> 2-Phospho-D-glycerate. 2-Phospho-D-glycerate <=> 3-Phospho-D-glycerate (R01518, EC 5.4.2.11, 5.4.2.12). Catalysed by 2,3-bisphosphoglycerate-dependent phosphoglycerate mutase: LAJ19_05325, LAJ19_06200, LAJ19_18365; 2,3-bisphosphoglycerate-independent phosphoglycerate mutase: LAJ19_12035.
9. 2-Phospho-D-glycerate <=> Phosphoenolpyruvate. 2-Phospho-D-glycerate <=> Phosphoenolpyruvate + H2O (R00658, EC 4.2.1.11). Catalysed by enolase 1/2/3: eno (LAJ19_13055).
10. Phosphoenolpyruvate => Pyruvate. ATP + Pyruvate <=> ADP + Phosphoenolpyruvate (R00200, EC 2.7.1.40). Catalysed by pyruvate kinase: pyk (LAJ19_13060).

Gluconeogenesis, oxaloacetate => fructose-6P (module M00003, complete in this genome):
1. Oxaloacetate => Phosphoenolpyruvate. ATP + Oxaloacetate <=> ADP + Phosphoenolpyruvate + CO2 (R00341, EC 4.1.1.49). Catalysed by phosphoenolpyruvate carboxykinase (ATP): pckA (LAJ19_05445).
2. Phosphoenolpyruvate <=> 2-Phospho-D-glycerate. Reaction R00658 (eno), as in step 9 of module M00001.
3. 2-Phospho-D-glycerate <=> 3-Phospho-D-glycerate. Reaction R01518 (LAJ19_05325, LAJ19_06200, LAJ19_18365, LAJ19_12035), as in step 8 of module M00001.
4. 3-Phospho-D-glycerate <=> 3-Phospho-D-glyceroyl phosphate. Reaction R01512 (LAJ19_06090), as in step 7 of module M00001.
5. 3-Phospho-D-glyceroyl phosphate <=> D-Glyceraldehyde 3-phosphate. Reaction R01061 (gap), as in step 6 of module M00001.
6. D-Glyceraldehyde 3-phosphate <=> Glycerone phosphate. Reaction R01015 (tpiA), as in step 5 of module M00001.
7. Glycerone phosphate + D-Glyceraldehyde 3-phosphate <=> D-Fructose 1,6-bisphosphate. Reaction R01068 (fba, LAJ19_13875), as in step 4 of module M00001.
8. D-Fructose 1,6-bisphosphate => D-Fructose 6-phosphate. D-Fructose 1,6-bisphosphate + H2O <=> D-Fructose 6-phosphate + Orthophosphate (R00762, EC 3.1.3.11). Catalysed by fructose-1,6-bisphosphatase II: glpX (LAJ19_10610).

Pyruvate oxidation, pyruvate => acetyl-CoA (module M00307, complete in this genome):
1. Pyruvate + Thiamin diphosphate => 2-(alpha-Hydroxyethyl)thiamine diphosphate. Pyruvate + Thiamin diphosphate <=> 2-(alpha-Hydroxyethyl)thiamine diphosphate + CO2 (R00014, EC 1.2.4.1). Catalysed by pyruvate dehydrogenase E1 component subunit alpha: pdhA (LAJ19_02635); pyruvate dehydrogenase E1 component subunit beta: LAJ19_02630; pyruvate dehydrogenase E1 component: aceE (LAJ19_01345).
2. 2-(alpha-Hydroxyethyl)thiamine diphosphate + Enzyme N6-(lipoyl)lysine <=> [Dihydrolipoyllysine-residue acetyltransferase] S-acetyldihydrolipoyllysine + Thiamin diphosphate (R03270, EC 1.2.4.1). Catalysed by pyruvate dehydrogenase E1 component subunit alpha: pdhA; pyruvate dehydrogenase E1 component subunit beta: LAJ19_02630; pyruvate dehydrogenase E1 component: aceE.
3. [Dihydrolipoyllysine-residue acetyltransferase] S-acetyldihydrolipoyllysine <=> Acetyl-CoA + Enzyme N6-(dihydrolipoyl)lysine. Acetyl-CoA + Enzyme N6-(dihydrolipoyl)lysine <=> CoA + [Dihydrolipoyllysine-residue acetyltransferase] S-acetyldihydrolipoyllysine (R02569, EC 2.3.1.12). Catalysed by pyruvate dehydrogenase E2 component (dihydrolipoyllysine-residue acetyltransferase): aceF (LAJ19_01350).
Alternative to steps 1-3: Pyruvate => Acetyl-CoA. Pyruvate + CoA + NAD+ <=> Acetyl-CoA + CO2 + NADH + H+ (R00209, EC 1.2.1.104). Catalysed by pyruvate dehydrogenase E1 component subunit alpha: pdhA; pyruvate dehydrogenase E1 component subunit beta: LAJ19_02630; pyruvate dehydrogenase E1 component: aceE; dihydrolipoyl dehydrogenase: lpdA (LAJ19_00385), lpdA (LAJ19_12105); pyruvate dehydrogenase E2 component (dihydrolipoyllysine-residue acetyltransferase): aceF.
4. Enzyme N6-(dihydrolipoyl)lysine <=> Enzyme N6-(lipoyl)lysine. Enzyme N6-(dihydrolipoyl)lysine + NAD+ <=> Enzyme N6-(lipoyl)lysine + NADH + H+ (R07618, EC 1.8.1.4). Catalysed by dihydrolipoyl dehydrogenase: lpdA.

Further reactions:
alpha-D-Glucose <=> beta-D-Glucose (R01602, EC 5.1.3.3). Catalysed by aldose 1-epimerase: LAJ19_00965, LAJ19_11930.
beta-D-Glucose => beta-D-Glucose 6-phosphate. ATP + beta-D-Glucose <=> ADP + beta-D-Glucose 6-phosphate (R01600, EC 2.7.1.2). Catalysed by glucokinase: LAJ19_12550, LAJ19_13825, LAJ19_17645.
beta-D-Glucose => beta-D-Glucose 6-phosphate. Polyphosphate + beta-D-Glucose <=> Polyphosphate + beta-D-Glucose 6-phosphate (R02187, EC 2.7.1.63). Catalysed by polyphosphate glucokinase: LAJ19_04745.
alpha-D-Glucose 6-phosphate <=> beta-D-Glucose 6-phosphate (R02739, EC 5.3.1.9). Catalysed by glucose-6-phosphate isomerase: pgi.
alpha-D-Glucose 6-phosphate <=> beta-D-Fructose 6-phosphate (R02740, EC 5.3.1.9). Catalysed by glucose-6-phosphate isomerase: pgi.
Pyruvate <=> Phosphoenolpyruvate. ATP + Pyruvate + H2O <=> AMP + Phosphoenolpyruvate + Orthophosphate (R00199, EC 2.7.9.2). Catalysed by pyruvate, water dikinase: ppsA (LAJ19_08915).
Acetate => Acetyl-CoA. ATP + Acetate + CoA <=> AMP + Diphosphate + Acetyl-CoA (R00235, EC 6.2.1.1). Catalysed by acetyl-CoA synthetase: acs (LAJ19_01820), LAJ19_12260.
Acetaldehyde <=> Acetate. Acetaldehyde + NAD+ + H2O <=> Acetate + NADH + H+ (R00710, EC 1.2.1.3). Catalysed by aldehyde dehydrogenase (NAD+): LAJ19_11300.
(S)-Lactate <=> Pyruvate. (S)-Lactate + NAD+ <=> Pyruvate + NADH + H+ (R00703, EC 1.1.1.27). Catalysed by L-lactate dehydrogenase: LAJ19_11730.
Ethanol <=> Acetaldehyde. Ethanol + NAD+ <=> Acetaldehyde + NADH + H+ (R00754, EC 1.1.1.1). Catalysed by alcohol dehydrogenase: LAJ19_14315.
D-Glucose 1-phosphate <=> alpha-D-Glucose 6-phosphate (R00959, EC 5.4.2.2). Catalysed by phosphoglucomutase: pgm (LAJ19_10605).

Modules complete in this genome:
Glycolysis, core module involving three-carbon compounds (M00002)
Gluconeogenesis, oxaloacetate => fructose-6P (M00003)
Glycolysis (Embden-Meyerhof pathway), glucose => pyruvate (M00001)
Pyruvate oxidation, pyruvate => acetyl-CoA (M00307)
